Pentose phosphate pathway in Sporolactobacillus inulinus CASD

Class: Carbohydrate degradation. Proteins placed by automatic annotation (unreviewed entries).

Sub-pathway: D-ribose 5-phosphate from D-ribulose 5-phosphate (non-oxidative stage)
Step 1 of 1: ribose-5-phosphate isomerase (EC 5.3.1.6). Genes: rpiA (SINU_04140, A0A0U1QQS4)
  aldehydo-D-ribose 5-phosphate = D-ribulose 5-phosphate [RHEA:14657]

Sub-pathway: D-ribulose 5-phosphate from D-glucose 6-phosphate (oxidative stage)
Step 1 of 3: glucose-6-phosphate dehydrogenase (NADP(+)) (EC 1.1.1.49); glucose-6-phosphate dehydrogenase [NAD(P)(+)] (EC 1.1.1.363). Genes: zwf (SINU_12025, A0A0U1QLL3)
  D-glucose 6-phosphate + NADP(+) = 6-phospho-D-glucono-1,5-lactone + NADPH + H(+) [RHEA:15841]
